Path2Models BMID000000141739: Reactions with no subsystem
Organism: Coprinopsis cinerea (strain Okayama-7 / 130 / ATCC MYA-4618 / FGSC 9003)
24 reactions and 38 genes.

reaction | equation | compartment | EC | gene rule | PMID
O3-acetyl-L-serine:thiosulfate 2-amino-2-carboxyethyltransferase (reducing, L-cysteine-forming) | H(+) + thioredoxin + trioxidosulfanidosulfate(1-) + O-acetyl-L-serine zwitterion <=> thioredoxin disulfide + acetate + L-cysteine zwitterion + HSO(3)(-) | intracellular | 2.5.1.47, 2.5.1.49, 4.2.99.8 | CC1G_03250 or CC1G_06817 or CC1G_04699 | -
citrate oxaloacetate-lyase (forming acetate from the pro-S carboxymethyl group of citrate) | citrate <=> acetate + oxaloacetate | intracellular | 4.1.3.6 | CC1G_09654 or CC1G_12964 or CC1G_13502 or CC1G_14401 | -
R02508 | H(+) + succinate(2-) + cystathionine <=> L-cysteine zwitterion + O-succinyl-L-homoserinate(1-) | intracellular | 2.5.1.48 | CC1G_02540 | -
R03157 | CoA + ATP + 3-hydroxypropanoate <=> 3-hydroxypropanoyl-CoA(4-) + ADP + phosphate | intracellular | 3.1.2.4, 6.2.1.- | CC1G_01111 | -
2-Acetolactate pyruvate-lyase (carboxylating) | pyruvate + 2-Hydroxyethyl-ThPP <=> H(+) + 2-acetyllactate + Thiamine diphosphate | intracellular | 2.2.1.6 | CC1G_07393 or CC1G_10573 | -
methanol:hydrogen-peroxide oxidoreductase | 2 H2O + formaldehyde <=> methanol + hydrogen peroxide | intracellular | 1.11.1.21, 1.11.1.6, 1.11.1.7 | CC1G_03890 or CC1G_05908 or CC1G_09926 or CC1G_11919 | -
3-methyl-2-oxobutanoate:[dihydrolipoyllysine-residue (2-methylpropanoyl)transferase] lipoyllysine 2-oxidoreductase (decarboxylating, acceptor-2-methylpropanoylating) | H(+) + 3-methyl-2-oxobutanoate + Enzyme N6-(lipoyl)lysine <=> CO(2) + [Dihydrolipoyllysine-residue (2-methylpropanoyl)transferase] S-(2-methylpropanoyl)dihydrolipoyllysine | intracellular | 1.2.4.4 | CC1G_01195 or CC1G_02992 | -
(S)-3-Methyl-2-oxopentanoate:[dihydrolipoyllysine-residue (2-methylpropanoyl)transferase] lipoyllysine 2-oxidoreductase (decarboxylating, acceptor-2-methylpropanoylating) | H(+) + (S)-3-methyl-2-oxovalerate + Enzyme N6-(lipoyl)lysine <=> CO(2) + [Dihydrolipoyllysine-residue (2-methylpropanoyl)transferase] S-(2-methylbutanoyl)dihydrolipoyllysine | intracellular | 1.2.4.4 | CC1G_01195 or CC1G_02992 | -
4-methyl-2-oxopentanoate:[dihydrolipoyllysine-residue (2-methylpropanoyl)transferase] lipoyllysine 2-oxidoreductase (decarboxylating, acceptor-2-methylpropanoylating) | H(+) + 4-methyl-2-oxopentanoate + Enzyme N6-(lipoyl)lysine <=> CO(2) + [Dihydrolipoyllysine-residue (2-methylpropanoyl)transferase] S-(3-methylbutanoyl)dihydrolipoyllysine | intracellular | 1.2.4.4 | CC1G_01195 or CC1G_02992 | -
pyruvate:NAD+ 2-oxidoreductase (CoA-acetylating) | CoA + pyruvate + NAD(+) <=> NADH(2-) + CO(2) + acetyl-CoA(4-) | intracellular | 1.2.1.-, 1.2.1.51, 1.2.4.1, 1.8.1.4, 2.3.1.12 | CC1G_00368 or CC1G_06806 or CC1G_07310 or CC1G_09082 | -
Acetyl-CoA:carbon-dioxide ligase (ADP-forming) | acetyl-CoA(4-) + Carboxybiotin-carboxyl-carrier protein <=> malonyl-CoA(5-) + Holo-[carboxylase] | intracellular | 6.4.1.2 | CC1G_14835 | -
biotin-carboxyl-carrier-protein:carbon-dioxide ligase (ADP-forming) | ATP + bicarbonate + Holo-[carboxylase] <=> Carboxybiotin-carboxyl-carrier protein + ADP + phosphate | intracellular | 6.3.4.14 | CC1G_14835 | -
2-Oxoglutarate dehydrogenase complex | CoA + 2-oxoglutarate + NAD(+) <=> NADH(2-) + CO(2) + succinyl-CoA(5-) | intracellular | 1.2.1.52, 1.2.4.2, 1.8.1.4, 2.3.1.61 | CC1G_07310 or CC1G_07689 or CC1G_12439 | -
2-oxoglutarate:[dihydrolipoyllysine-residue succinyltransferase]-lipoyllysine 2-oxidoreductase (decarboxylating, acceptor-succinylating) | 2 H(+) + 2-oxoglutarate + Enzyme N6-(lipoyl)lysine <=> CO(2) + [Dihydrolipoyllysine-residue succinyltransferase] S-succinyldihydrolipoyllysine | intracellular | 1.2.4.2 | CC1G_07310 or CC1G_07689 or CC1G_12439 | -
(1R,2S)-1-hydroxybutane-1,2,4-tricarboxylate:NAD+ oxidoreductase (decarboxylating) | H(+) + oxalo-glutarate <=> CO(2) + 2-oxoadipate(2-) | intracellular | 1.1.1.87 | CC1G_00055 | -
RXN-13158.c | NAD(+) + (2R,3S)-3-isopropylmalate(2-) <=> NADH(2-) + CO(2) + 4-methyl-2-oxopentanoate | intracellular | 1.1.1.85 | CC1G_01358 | -
2-Propyn-1-al:NAD+ oxidoreductase | H2O + prop-2-ynal + NAD(+) <=> 2 H(+) + NADH(2-) + propynoate | intracellular | 1.2.1.3 | CC1G_05826 or CC1G_06909 or CC1G_14615 | -
(1R,2S)-1-hydroxybutane-1,2,4-tricarboxylate:NAD+ oxidoreductase (decarboxylating) | H(+) + NADH(2-) + oxalo-glutarate <=> NAD(+) + (1R,2S)-homoisocitrate | intracellular | 1.1.1.155, 1.1.1.87 | CC1G_00055 | -
L-Histidinol:NAD+ oxidoreductase | 3 H(+) + 2 NADH(2-) + L-histidine zwitterion <=> L-histidinol(1+) + H2O + 2 NAD(+) | intracellular | 1.1.1.23 | CC1G_00367 | -
citrate hydroxymutase | isocitrate(3-) <=> citrate | intracellular | 4.2.1.3 | CC1G_10805 or CC1G_13670 | -
squalene synthase | H(+) + 2 Farnesyl diphosphate + NADPH <=> 2 diphosphate(3-) + squalene + NADP(+) | intracellular | 2.5.1.21 | CC1G_03978 | -
succinate:acceptor oxidoreductase | AH2 + fumarate(2-) <=> succinate(2-) + an oxidized electron acceptor | intracellular | 1.3.99.1 | CC1G_02650 or CC1G_06084 or CC1G_06197 or CC1G_09250 | -
3-isopropylmalate dehydratase | (2S)-2-isopropylmalate(2-) <=> (2R,3S)-3-isopropylmalate(2-) | intracellular | 4.2.1.33 | CC1G_00469 | -
BIOMASS_REACTION | glycine + L-tyrosine zwitterion + L-aspartate(1-) + L-lysinium(1+) + L-threonine zwitterion + L-isoleucine zwitterion + L-leucine zwitterion + L-valine zwitterion + L-argininium(1+) + L-asparagine zwitterion + glutamate(1-) + L-glutamine zwitterion + L-proline + L-histidine zwitterion + L-alanine zwitterion + L-serine + L-cysteine zwitterion + L-methionine zwitterion + L-phenylalanine + L-tryptophan zwitterion + AMP + GMP(3-) + CMP + UMP(2-) + dAMP + dGMP(2-) + dCMP(2-) + dTMP + glycogen + ATP => ADP + phosphate + biomass | biomass | - | - | -